Organism: Hamiltosporidium magnivora. Proteins placed by automatic annotation (unreviewed entries).

Member: triose-phosphate isomerase (EC 5.3.1.1). Genes: CWI36_1262p0010 (A0A4Q9L2Y1), CWI36_1510p0010 (A0A4V2JUN3)
  D-glyceraldehyde 3-phosphate = dihydroxyacetone phosphate [RHEA:18585]

Pathway: gluconeogenesis (carbohydrate biosynthesis) in Hamiltosporidium magnivora.
